# Cell cycle organisation > cytokinesis > preprophase microtubule organization > TON1-TRM-PP2A (TTP) preprophase band formation complex > component TRM

Organism: Lactuca sativa
Source: MapMan bin assignment (PLAZA 5.0)

Genes assigned to this bin (5):
- Lsat_1_v5_gn_1_14720
- Lsat_1_v5_gn_2_89521
- Lsat_1_v5_gn_3_96320
- Lsat_1_v5_gn_4_172021
- Lsat_1_v5_gn_5_22700

Identifier: 13.4.1.2.2
Parent bin: Cell cycle organisation > cytokinesis > preprophase microtubule organization > TON1-TRM-PP2A (TTP) preprophase band formation complex
